# Protein homeostasis > autophagy > phagophore expansion > ATG12-ATG5-ATG16 conjugation system > regulatory factor (ATG5)

Organism: Sorghum bicolor
Source: MapMan bin assignment (PLAZA 5.0)

Genes assigned to this bin (1):
- LOC8068230 (autophagy protein 5)

Identifier: 19.3.3.3.2
Parent bin: Protein homeostasis > autophagy > phagophore expansion > ATG12-ATG5-ATG16 conjugation system
